Organism: Zea mays CML277
Source: MaizeGDB_E2P2_CML277 E2P2 pathway table (computationally predicted pathway/genome database)

Reaction steps:
1. coenzyme A + oxalate + ATP => oxalyl-CoA + diphosphate + AMP (EC 6.2.1.8)
   enzyme: oxalate--CoA ligase, encoded by Zm00024ab046480, Zm00024ab373330, Zm00024ab413050
2. H+ + oxalyl-CoA => CO2 + formyl-CoA (EC 4.1.1.8)
   enzyme: oxalyl-CoA decarboxylase, encoded by Zm00024ab279500, Zm00024ab333190, Zm00024ab343960
3. H2O + formyl-CoA => H+ + formate + coenzyme A (EC 3.1.2.10)
   no enzyme is linked to this step in the database
4. formate + NAD+ => CO2 + NADH (EC 1.17.1.9)
   enzyme: formate dehydrogenase, encoded by Zm00024ab054960, Zm00024ab299050, Zm00024ab390510, Zm00024ab394350, Zm00024ab416170

Genes (11): Zm00024ab046480, Zm00024ab373330, Zm00024ab413050, Zm00024ab279500, Zm00024ab333190, Zm00024ab343960, Zm00024ab054960, Zm00024ab299050, Zm00024ab390510, Zm00024ab394350, Zm00024ab416170

This is the pathway oxalate degradation VI

Identifier: PWY-7985
Pathway class: Oxalate Degradation
Evidence in the reference record: computational

Summary (from the reference record of this pathway):
Oxalate is the most oxidized two-carbon compound. It is made in high concentrations by some plants and fungi and can reach high micromolar concentrations in soil. Oxalate is toxic to mammals but is metabolized by many bacteria and plants by various pathways. In high concentrations, it causes death in humans and animals because of its corrosive effects, while smaller amounts can cause various pathological disorders, including hyperoxaluria, calcium oxalate stones, pyridoxine deficiency, and even renal failure. In oxalate-accumulating plants, calcium oxalate crystal accumulation occurs in specialized idioblast cells. The crystals are thought to deter herbivore feeding [PMID 16514014] and may also serve a role in regulating free calcium levels [PMID 15862089]. EC 6.2.1.8, oxalate—CoA ligase, the key enzyme in this pathway, was originally reported from extracts of seeds from peas [PMID 13705596, 16655888] and eventually also from lupin, pumpkin and wheat germ [PMID 4288975]. The AAE3 gene that encodes the enzyme in Arabidopsis thaliana was discovered many years later. Assays with several carboxylic and fatty acids yielded very low activity, indicating that the enzyme is highly specific for oxalate. Two mutant strains were shown to have three-fold higher levels of oxalate compared with the wild type and to have reduced and delayed germination, indicating that the enzyme is required in Arabidopsis for oxalate degradation [PMID 22447686]. Studies of the orthologous enzyme from yeast suggested that the enzyme catalyzes the first step in an oxalate degradation pathway. Since no other oxalate degrading enzymes such as EC 4.1.1.2, oxalate decarboxylase, or EC 1.2.3.4, oxalate oxidase, have been found in yeast, the AAE3-dependent pathway of oxalate degradation may be the sole pathway of degrading oxalate to CO2 in yeast [PMID 24291261].
